Cell cycle organisation > cell cycle control > cyclin-dependent regulation > cyclin activities > cyclin (CYCA)
Chenopodium quinoa, MapMan bin assignment (PLAZA 5.0)

Identifier: 13.1.1.1.1
Parent bin: Cell cycle organisation > cell cycle control > cyclin-dependent regulation > cyclin activities

Genes assigned to this bin (7):
- AUR62032374
- AUR62024844
- LOC110695532 (putative cyclin-A3-1)
- AUR62035197
- LOC110709167 (putative cyclin-A3-1)
- LOC110724419 (putative cyclin-A3-1)
- AUR62032375
